Homologous recombination - Mustela putorius furo (domestic ferret)
KEGG pathway mpuf03440
Organism: Mustela putorius furo (domestic ferret) (Eukaryotes > Animals > Mammals > Carnivora)
Projected from a reference pathway through KEGG orthologs, so not all of it need apply to this organism.
Class: Genetic Information Processing > Replication and repair

Homologous recombination (HR) is essential for the accurate repair of DNA double-strand breaks (DSBs), potentially lethal lesions. HR takes place in the late S-G2 phase of the cell cycle and involves the generation of a single-stranded region of DNA, followed by strand invasion, formation of a Holliday junction, DNA synthesis using the intact strand as a template, branch migration and resolution. It is investigated that RecA/Rad51 family proteins play a central role. The breast cancer susceptibility protein Brca2 and the RecQ helicase BLM (Bloom syndrome mutated) are tumor suppressors that maintain genome integrity, at least in part, through HR.

Interactions and regulation (reference wiring, genes placed by orthology):
ATM phosphorylates BRCA1.
BRCA1 binds BRIP1, BARD1, RBBP8, PALB2/101679769 [PALB2] and ABRAXAS1.
BRCA1 is linked to BRCA2 and SEM1 (relation type not given).
RBBP8 binds MRE11.
BRIP1 binds TOPBP1.
BRCA2 binds SEM1.
PALB2/101679769 [PALB2] binds BRCA2.
RAD50 binds MRE11 and RBBP8.
RAD50 is linked to NBN (relation type not given).
BABAM1 binds BABAM2, BRCC3 and ABRAXAS1.
BABAM1 is linked to UIMC1 (relation type not given).
SYCP3/101670158 [SYCP3]/101670459 [SYCP3] inhibits BRCA2.

Genes:
PNPT1 (101673772): polyribonucleotide nucleotidyltransferase 1, mitochondrial [K00962; EC 2.7.7.8]
CDK1 (101674179): cyclin-dependent kinase 1 [K02087; EC 2.7.11.22, 2.7.11.23]
CDK2 (101675892): cyclin-dependent kinase 2 isoform X1 [K02206; EC 2.7.11.22]
MCM5 (101676064): DNA replication licensing factor MCM5 [K02209; EC 5.6.2.3]
MCM7 (101672914): DNA replication licensing factor MCM7 isoform X1 [K02210; EC 5.6.2.3]
MCM4 (101685899): DNA replication licensing factor MCM4 isoform X1 [K02212; EC 5.6.2.3]
CHEK1 (101685590): serine/threonine-protein kinase Chk1 [K02216; EC 2.7.11.1]
POLD1 (101675970): DNA polymerase delta catalytic subunit [K02327; EC 2.7.7.7]
POLD2 (101680907): DNA polymerase delta subunit 2 [K02328]
101689942: DNA polymerase delta subunit 2 [K02328]
MCM2 (101692554): DNA replication licensing factor MCM2 [K02540; EC 5.6.2.3]
MCM3 (101671802): DNA replication licensing factor MCM3 [K02541; EC 5.6.2.3]
MCM6 (101683757): DNA replication licensing factor MCM6 [K02542; EC 5.6.2.3]
RAD1 (101689331): cell cycle checkpoint protein RAD1 isoform X1 [K02830; EC 3.1.11.2]
SSBP1 (101693502): single-strand DNA-binding protein [K03111]
TOP3A (101670815): DNA topoisomerase 3-alpha isoform X1 [K03165; EC 5.6.2.1]
TOP3B (101694259): DNA topoisomerase 3-beta-1 [K03165; EC 5.6.2.1]
POLD3 (101691372): DNA polymerase delta subunit 3 [K03504]
POLD4 (101692544): DNA polymerase delta subunit 4 [K03505]
TP53 (101677794): cellular tumor antigen p53 [K04451]
RAD51 (101672111): DNA repair protein RAD51 homolog 1 [K04482]
ATM (101673428): serine-protein kinase ATM [K04728; EC 2.7.11.1]
ATR (101670820): serine/threonine-protein kinase ATR isoform X1 [K06640; EC 2.7.11.1]
CHEK2 (101690611): serine/threonine-protein kinase Chk2 isoform X2 [K06641; EC 2.7.11.1]
RAD17 (101673719): cell cycle checkpoint protein [K06662]
RPA1 (101675874): replication factor A1 [K07466]
MLH1 (101692066): DNA mismatch repair protein Mlh1 isoform X3 [K08734]
MSH6 (101670329): DNA mismatch repair protein Msh6 [K08737]
BRCA2 (101687876): breast cancer type 2 susceptibility protein isoform X3 [K08775]
MUS81 (101674198): crossover junction endonuclease MUS81 [K08991; EC 3.1.22.-]
106004299: crossover junction endonuclease MUS81 [K08991; EC 3.1.22.-]
SLX4 (101682865): structure-specific endonuclease subunit SLX4 [K10484]
101670208: ubiquitin-conjugating enzyme E2 N [K10580; EC 2.3.2.23]
101681118: ubiquitin-conjugating enzyme E2 N-like [K10580; EC 2.3.2.23]
101682402: ubiquitin-conjugating enzyme E2 N [K10580; EC 2.3.2.23]
UBE2N (101682661): ubiquitin-conjugating enzyme E2 N [K10580; EC 2.3.2.23]
101687469: ubiquitin-conjugating enzyme E2 N-like [K10580; EC 2.3.2.23]
106004527: ubiquitin-conjugating enzyme E2 N-like [K10580; EC 2.3.2.23]
HERC2 (101680703): E3 ubiquitin-protein ligase HERC2 [K10595; EC 2.3.2.26]
BRCA1 (101671098): breast cancer type 1 susceptibility protein isoform X1 [K10605; EC 2.3.2.27]
RAD18 (101685431): E3 ubiquitin-protein ligase RAD18 [K10627; EC 2.3.2.27]
BARD1 (101670782): BRCA1-associated RING domain protein 1 [K10683]
UBE2V1 (101679531): ubiquitin-conjugating enzyme E2 variant [K10704]
UBE2V2 (101685211): ubiquitin-conjugating enzyme E2 variant [K10704]
101689599: ubiquitin-conjugating enzyme E2 variant [K10704]
TOPBP1 (101689534): topoisomerase (DNA) II binding protein 1 [K10728]
RECQL4 (101687433): ATP-dependent DNA helicase Q4 isoform X1 [K10730; EC 5.6.2.4]
RPA2 (101687363): replication factor A2 [K10739]
RPA3 (101677541): replication factor A3 [K10740]
RPA4 (106004060): replication factor A4 [K10741]
DNA2 (101689505): DNA replication ATP-dependent helicase\/nuclease DNA2 [K10742; EC 5.6.2.3, 3.1.-.-]
EXO1 (101675724): exonuclease 1 [K10746; EC 3.1.-.-]
LIG1 (101682940): DNA ligase 1 [K10747; EC 6.5.1.1, 6.5.1.6, 6.5.1.7]
MRE11 (101679664): double-strand break repair protein MRE11A isoform X1 [K10865]
RAD50 (101688333): DNA repair protein RAD50 isoform X1 [K10866; EC 3.6.-.-]
NBN (101686994): nibrin isoform X1 [K10867]
RAD51B (101673980): RAD51-like protein 1 [K10869]
RAD51C (101684589): RAD51-like protein 2 [K10870]
RAD51D (101692208): RAD51-like protein 3 [K10871]
RAD52 (101673937): DNA repair and recombination protein RAD52 [K10873]
RAD54L (101680514): DNA repair and recombination protein RAD54 and RAD54-like protein [K10875; EC 5.6.2.-]
RAD54B (101672740): DNA repair and recombination protein RAD54B [K10877; EC 5.6.2.-]
XRCC2 (101690042): DNA-repair protein XRCC2 [K10879]
XRCC3 (101687798): DNA-repair protein XRCC3 [K10880]
SEM1 (101683996): 26S proteasome complex subunit DSS1 [K10881]
FANCM (101691988): fanconi anemia group M protein [K10896]
101679769: partner and localizer of BRCA2 [K10897]
PALB2 (106003336): partner and localizer of BRCA2 [K10897]
WRN (101671340): Werner syndrome ATP-dependent helicase isoform X1 [K10900; EC 5.6.2.4]
BLM (101674170): Bloom syndrome protein [K10901; EC 5.6.2.4]
RECQL5 (101679732): ATP-dependent DNA helicase Q5 isoform X1 [K10902; EC 5.6.2.4]
HUS1 (101673982): checkpoint protein HUS1 [K10903]
ATRIP (101671444): ATR interacting protein [K10905]
RMI1 (101671812): RecQ-mediated genome instability protein 1 [K10990]
RAD9A (101669933): cell cycle checkpoint control protein RAD9A isoform X1 [K10994; EC 3.1.11.2]
RTEL1 (101671052): regulator of telomere elongation helicase 1 [K11136; EC 5.6.2.3]
101670332: histone H2A type 2-B [K11251]
101671531: histone H2A-Bbd type 2/3-like [K11251]
101676017: histone H2A type 1-D [K11251]
101679168: histone H2A type 2-C isoform X2 [K11251]
101679867: histone H2A type 1-A [K11251]
101680899: histone H2A type 2-A [K11251]
101681523: histone H2A.J [K11251]
101681550: uncharacterized protein LOC101681550 [K11251]
101684039: histone H2A-Bbd type 1-like [K11251]
101686367: histone H2A-Bbd type 1-like [K11251]
101687998: histone H2A type 3 [K11251]
101688538: histone H2A-Bbd type 1-like [K11251]
101692673: core histone macro-H2A.1 [K11251]
101693075: core histone macro-H2A.2 [K11251]
101693436: histone H2AX [K11251]
106004561: probable histone H2AXa [K11251]
106005408: histone H2A.Z [K11251]
PDS5B (101686431): sister chromatid cohesion protein PDS5 homolog B isoform X1 [K11267]
PDS5A (101688318): sister chromatid cohesion protein PDS5 homolog A [K11267]
H1-2 (101676607): histone H1.2 [K11275]
H1-6 (101678069): histone H1t [K11275]
H1-4 (101678375): histone H1.4 [K11275]
101682832: histone H1.0 [K11275]
H1-5 (101691884): histone H1.5 [K11275]
H1-1 (106003375): histone H1.1 [K11275]
BRCC3 (101684244): lys-63-specific deubiquitinase BRCC36 isoform X1 [K11864; EC 3.4.19.-]
BABAM2 (101680577): BRCA1-A complex subunit BRE [K12173]
SLX1A (101684018): structure-specific endonuclease subunit SLX1 [K15078; EC 3.6.1.-]
PIF1 (101671044): ATP-dependent DNA helicase PIF1 isoform X2 [K15255; EC 5.6.2.3]
GEN1 (101670195): holliday junction resolvase GEN1/YEN1 [K15338; EC 3.1.-.-]
BRIP1 (101676269): Fanconi anemia group J protein [K15362; EC 5.6.2.3]
RMI2 (101690433): RecQ-mediated genome instability protein 2 [K15365]
PIAS4 (101678219): E3 SUMO-protein ligase PIAS4 [K16065; EC 2.3.2.27]
101670158: synaptonemal complex protein 3-like [K19528]
101670459: synaptonemal complex protein 3-like [K19528]
SYCP3 (101677530): synaptonemal complex protein 3 [K19528]
RBBP8 (101675662): DNA endonuclease RBBP8 [K20773; EC 3.1.-.-]
ABRAXAS1 (101687329): BRCA1-A complex subunit Abraxas [K20774]
UIMC1 (101682912): BRCA1-A complex subunit RAP80 [K20775]
BABAM1 (101676829): BRISC and BRCA1-A complex member 1 [K20776]
RNF168 (101680531): E3 ubiquitin-protein ligase RNF168 isoform X1 [K20779; EC 2.3.2.31]
MDC1 (101675735): mediator of DNA damage checkpoint protein 1 [K20780]
TP53BP1 (101687215): tumor suppressor p53-binding protein 1 [K20915]
NSMCE2 (101686233): E3 SUMO-protein ligase NSE2 isoform X1 [K22756; EC 2.3.2.-]
FIGNL1 (101691076): fidgetin-like protein 1 [K22766; EC 5.6.2.-]
SMC5 (101694175): structural maintenance of chromosomes protein 5 [K22803]
SMC6 (101671698): structural maintenance of chromosomes protein 6 [K22804]
SPIDR (101686377): DNA repair-scaffolding protein [K22806]
106003313: DNA repair-scaffolding protein [K22806]
NSMCE1 (101672406): non-structural maintenance of chromosomes element 1 homolog isoform X1 [K22817; EC 2.3.2.27]
NSMCE3 (101693582): non-structural maintenance of chromosomes element 3 [K22823]
NSMCE4A (101683846): non-structural maintenance of chromosomes element 4 [K22825]
ZSWIM7 (101679373): zinc finger SWIM domain-containing protein 7 [K25770]
